# Protein translocation > mitochondrion > inner mitochondrion membrane TIM translocation system > component B14-7

Organism: Brachypodium distachyon
Source: MapMan bin assignment (PLAZA 5.0)

Genes assigned to this bin (2):
- LOC100826278 (outer envelope pore protein 16-3, chloroplastic/mitochondrial)
- LOC100838295 (outer envelope pore protein 16-3, chloroplastic/mitochondrial)

Identifier: 23.2.3.8
Parent bin: Protein translocation > mitochondrion > inner mitochondrion membrane TIM translocation system
